# Multi-process regulation > phosphatidylinositol and inositol phosphate system > degradation > 5-phosphatase activities

Organism: Lotus japonicus
Source: MapMan bin assignment (PLAZA 5.0)

Multi-process regulation > phosphatidylinositol and inositol phosphate system > degradation > 5-phosphatase activities > type-I inositol-polyphosphate 5-phosphatase (15):
LjContig00222g0002846, Lj2g0020311, Lj4g0005193, Lj3g0019431, Lj4g0019218, Lj4g0005127, Lj5g0026098, Lj1g0013111, Lj2g0001359, Lj5g0019289, Lj5g0009097, Lj5g0023714, Lj2g0010559, Lj2g0021544, Lj2g0014597

Multi-process regulation > phosphatidylinositol and inositol phosphate system > degradation > 5-phosphatase activities > type-II inositol-polyphosphate 5-phosphatase (2):
Lj5g0009418 Lj5g0011951

Multi-process regulation > phosphatidylinositol and inositol phosphate system > degradation > 5-phosphatase activities > type-IV inositol-polyphosphate 5-phosphatase (1):
- Lj5g0017977

Identifier: 27.5.2.4
Parent bin: Multi-process regulation > phosphatidylinositol and inositol phosphate system > degradation
Child terms with annotated genes: Multi-process regulation > phosphatidylinositol and inositol phosphate system > degradation > 5-phosphatase activities > type-I inositol-polyphosphate 5-phosphatase (15); Multi-process regulation > phosphatidylinositol and inositol phosphate system > degradation > 5-phosphatase activities > type-II inositol-polyphosphate 5-phosphatase (2); Multi-process regulation > phosphatidylinositol and inositol phosphate system > degradation > 5-phosphatase activities > type-IV inositol-polyphosphate 5-phosphatase (1)
